Organism: Aureobasidium subglaciale EXF-2481. Proteins placed by automatic annotation (unreviewed entries).

Sub-pathway: (S)-allantoin from urate
Step 1 of 3: factor independent urate hydroxylase (EC 1.7.3.3). Genes: AUEXF2481DRAFT_47544 (A0A074Y703)
  urate + O2 + H2O = 5-hydroxyisourate + H2O2 [RHEA:21368]

Pathway: urate degradation (purine metabolism) in Aureobasidium subglaciale EXF-2481.
